# Phospholipase C Signaling Pathway (SMP0108209, PW109251)

Organism: Bos taurus
Category: Protein Pathway / Gene Regulatory; Kinase Signaling; Cellular Response
Propagated by homology from SMP0063783

## Summary
Phospholipase C pathways is one of the major intracellular signalling pathways regulating hormones. It functions to activate inositol lipid signalling pathways causing the hydrolysis of PIP2 by PLC to IP3 and diacylglycerol to activate protein kinase C. IP3 releases calcium from the endoplasmic reticulum. PIP3 is an important regulator of AKT signaling and downstream pathways.

## Steps
1. PIP2 => IP3; catalyst: Phosphatidylinositol 4,5-bisphosphate 3-kinase (PIK3R6, PIK3CA); in Cytoplasm
2. Water + PIP2 => DG + IP3; catalyst: 1-phosphatidylinositol 4,5-bisphosphate phosphodiesterase beta-1 (PLCB1), 1-phosphatidylinositol 4,5-bisphosphate phosphodiesterase gamma-1 (PLCG1); in Cytoplasm

## Regulation
Calcium activates (+) Protein kinase C
IP3 activates (+) Calcium
DG activates (+) Protein kinase C
IP3 activates (+) [akt murine thymoma viral oncogene homolog 1:Vav 1 guanine nucleotide exchange factor]
Activation (+): MAPK pathway

## Linked pathways
MAPK pathway

## Proteins
PIK3R6 protein (PIK3R6, F1N418); RAC-alpha serine/threonine-protein kinase (AKT1, Q5ER96); 1-phosphatidylinositol 4,5-bisphosphate phosphodiesterase beta-1 (PLCB1, P10894); 1-phosphatidylinositol 4,5-bisphosphate phosphodiesterase gamma-1 (PLCG1, P08487); Phosphatidylinositol 4,5-bisphosphate 3-kinase catalytic subunit alpha isoform (PIK3CA, P32871); Protein kinase C alpha type (PRKCA, P04409); Proto-oncogene vav (VAV1, Q08DN7)

## Metabolites
Calcium; DG; IP3; PIP2; Water

## References
PMID 2455601, PMID 2211670, PMID 2831461, PMID 1689310, PMID 1689311, PMID 19393038, PMID 1718748, PMID 1533586, PMID 15808505, PMID 3755547, PMID 3045562, PMID 8349635